# Carbohydrate metabolism > nucleotide sugar biosynthesis > GDP-L-fucose biosynthesis

Organism: Beta vulgaris subsp. vulgaris
Source: MapMan bin assignment (MapMan store resource 534)

Carbohydrate metabolism > nucleotide sugar biosynthesis > GDP-L-fucose biosynthesis > de novo biosynthesis (2):
- bv8_191810_uewr
- bv1_016790_mfem

Carbohydrate metabolism > nucleotide sugar biosynthesis > GDP-L-fucose biosynthesis > salvage biosynthesis (1):
bv1_002670_jare

Identifier: 3.13.2
Parent bin: Carbohydrate metabolism > nucleotide sugar biosynthesis
Child terms with annotated genes: Carbohydrate metabolism > nucleotide sugar biosynthesis > GDP-L-fucose biosynthesis > de novo biosynthesis (2); Carbohydrate metabolism > nucleotide sugar biosynthesis > GDP-L-fucose biosynthesis > salvage biosynthesis (1)
